DNA replication in Thermosipho atlanticus DSM 15807

Class: Genetic information processing. Proteins placed by automatic annotation (unreviewed entries).

Member: ribonucleoside-diphosphate reductase (EC 1.17.4.1). Genes: SAMN02745199_1600 (A0A1M5U240)
  a 2'-deoxyribonucleoside 5'-diphosphate + [thioredoxin]-disulfide + H2O = a ribonucleoside 5'-diphosphate + [thioredoxin]-dithiol [RHEA:23252]
